Organism: Myroides odoratus. Proteins placed by automatic annotation (unreviewed entries).

Sub-pathway: XMP from xanthine
Step 1 of 1: xanthine phosphoribosyltransferase (EC 2.4.2.22). Genes: xpt (NCTC11179_02259, A0A378U375)
  XMP + diphosphate = xanthine + 5-phospho-alpha-D-ribose 1-diphosphate [RHEA:10800]

Pathway: XMP biosynthesis via salvage pathway (purine metabolism) in Myroides odoratus.
